Glutathione biosynthesis in Simiduia aestuariiviva

Class: Sulfur metabolism. Proteins placed by automatic annotation (unreviewed entries).

Sub-pathway: glutathione from L-cysteine and L-glutamate
Step 1 of 2: glutamate--cysteine ligase (EC 6.3.2.2). Genes: gshA (FHS30_003134, A0A839UT75)
  L-cysteine + L-glutamate + ATP = gamma-L-glutamyl-L-cysteine + ADP + phosphate + H(+) [RHEA:13285]
Step 2 of 2: glutathione synthase (EC 6.3.2.3). Genes: gshB (FHS30_000099, A0A839UHI8)
  gamma-L-glutamyl-L-cysteine + glycine + ATP = glutathione + ADP + phosphate + H(+) [RHEA:13557]
